# Benzoate degradation - Oceanicaulis alexandrii
KEGG pathway oax00362
Organism: Oceanicaulis alexandrii (Prokaryotes > Bacteria > Alphaproteobacteria > Oceanicaulis)
The steps and any description are KEGG's general ones. This genome's genes are matched to them by orthology.
Only part of this genome's gene assignments is listed here.
Class: Metabolism > Xenobiotics biodegradation and metabolism

Reactions:
* Cyclohexane-1-carboxylate => trans-4-Hydroxycyclohexanecarboxylate. Cyclohexane-1-carboxylate + 2 Reduced ferredoxin + Oxygen + 2 H+ <=> trans-4-Hydroxycyclohexanecarboxylate + 2 Oxidized ferredoxin + H2O (R13327, EC 1.14.15.40). Catalysed by 3-phenylpropionate/trans-cinnamate dioxygenase ferredoxin reductase component: ABWI01_07110.
* 2-Hydroxymuconate <=> gamma-Oxalocrotonate (R03966, EC 5.3.2.6). Catalysed by 4-oxalocrotonate tautomerase: ABWI01_01890.
* 3-Oxoadipyl-CoA => Succinyl-CoA + Acetyl-CoA. Succinyl-CoA + Acetyl-CoA <=> CoA + 3-Oxoadipyl-CoA (R00829, EC 2.3.1.16). Catalysed by acetyl-CoA acyltransferase: ABWI01_05900.
* 3-Carboxy-cis,cis-muconate => 2-Carboxy-2,5-dihydro-5-oxofuran-2-acetate. 2-Carboxy-2,5-dihydro-5-oxofuran-2-acetate <=> 3-Carboxy-cis,cis-muconate (R03307, EC 5.5.1.2). Catalysed by 3-carboxy-cis,cis-muconate cycloisomerase: ABWI01_10095.
* Pimeloyl-CoA => 6-Carboxyhex-2-enoyl-CoA. Pimeloyl-CoA + NAD+ <=> 6-Carboxyhex-2-enoyl-CoA + NADH + H+ (R05311, EC 1.3.1.62). Catalysed by pimeloyl-CoA dehydrogenase large subunit: ABWI01_07790.
* 3-Hydroxypimeloyl-CoA => 3-Oxopimeloyl-CoA. 3-Hydroxypimeloyl-CoA + NAD+ <=> 3-Oxopimeloyl-CoA + NADH + H+ (R05305, EC 1.1.1.35). Catalysed by 3-hydroxyacyl-CoA dehydrogenase / enoyl-CoA hydratase / 3-hydroxybutyryl-CoA epimerase: ABWI01_12455; 3-hydroxyacyl-CoA dehydrogenase: ABWI01_07805.
* 3-Oxopimeloyl-CoA => Glutaryl-CoA. 3-Oxopimeloyl-CoA + CoA <=> Glutaryl-CoA + Acetyl-CoA (R05586, EC 2.3.1.16). Catalysed by acetyl-CoA acyltransferase: ABWI01_05900.
* Glutaryl-CoA => Crotonoyl-CoA. Glutaryl-CoA + Electron-transferring flavoprotein <=> Crotonoyl-CoA + Reduced electron-transferring flavoprotein + CO2 (R02488, EC 1.3.8.6). Catalysed by glutaryl-CoA dehydrogenase: ABWI01_06745.
* Crotonoyl-CoA => (S)-3-Hydroxybutanoyl-CoA. (S)-3-Hydroxybutanoyl-CoA <=> Crotonoyl-CoA + H2O (R03026, EC 4.2.1.17). Catalysed by enoyl-CoA hydratase: ABWI01_09370; 3-hydroxyacyl-CoA dehydrogenase / enoyl-CoA hydratase / 3-hydroxybutyryl-CoA epimerase: ABWI01_12455.
* Acetoacetyl-CoA => Acetyl-CoA. 2 Acetyl-CoA <=> CoA + Acetoacetyl-CoA (R00238, EC 2.3.1.16, 2.3.1.9). Catalysed by acetyl-CoA C-acetyltransferase: ABWI01_07870, ABWI01_07875, ABWI01_12040, ABWI01_12450; acetyl-CoA acyltransferase: ABWI01_05900.
